# cone dystrophy with supernormal rod responses

Organism: Mus musculus
Source: Rat Genome Database disease ontology annotations
Evidence codes: ISO sequence orthology

A cone dystrophy that is characterized by onset in the first or second decade of life of very marked photophobia, myopia, reduced color vision along the red-green axis with relatively preserved tritan discrimination, and central scotomata with peripheral widespread sensitivity loss predominating in the superior visual field and that has material basis in homozygous or compound heterozygous mutation in the KCNV2 gene on chromosome 9p24.

Genes annotated directly (1):
- Kcnv2 (potassium channel, subfamily V, member 2): ISO from CTD; ISO from OMIM; ISO from ClinVar PMID:16909397

Identifier: DOID:0081022
Synonyms: CDSRR; cone dystrophy with night blindness and supernormal rod responses, KCNV2-related; cone dystrophy with supernormal rod electroretinogram; KCNV2-related condition; KCNV2-RELATED DISORDERS; RCD3B
Parent terms: is a autosomal recessive disease; is a cone dystrophy
